A KEGG organism pathway
Organism: Acidithiobacillus ferridurans (Prokaryotes > Bacteria > other Pseudomonadota > Acidithiobacillus)
The steps and any description are KEGG's general ones. This genome's genes are matched to them by orthology.

## Reaction sequence 1 (genes listed for only part of it)
1. UDP-N-acetyl-alpha-D-glucosamine => UDP-3-O-(3-hydroxytetradecanoyl)-N-acetylglucosamine. (3R)-3-Hydroxytetradecanoyl-[acyl-carrier protein] + UDP-N-acetyl-alpha-D-glucosamine <=> Acyl-carrier protein + UDP-3-O-(3-hydroxytetradecanoyl)-N-acetylglucosamine (R04567, EC 2.3.1.129). Catalysed by UDP-N-acetylglucosamine acyltransferase: AFERRID_22790.
2. UDP-3-O-(3-hydroxytetradecanoyl)-N-acetylglucosamine => UDP-3-O-(3-hydroxytetradecanoyl)-D-glucosamine. UDP-3-O-(3-hydroxytetradecanoyl)-N-acetylglucosamine + H2O <=> UDP-3-O-(3-hydroxytetradecanoyl)-D-glucosamine + Acetate (R04587, EC 3.5.1.108). Catalysed by UDP-3-O-[3-hydroxymyristoyl] N-acetylglucosamine deacetylase: AFERRID_11870.
3. UDP-3-O-(3-hydroxytetradecanoyl)-D-glucosamine => UDP-2,3-bis(3-hydroxytetradecanoyl)glucosamine. UDP-3-O-(3-hydroxytetradecanoyl)-D-glucosamine + (3R)-3-Hydroxytetradecanoyl-[acyl-carrier protein] <=> UDP-2,3-bis(3-hydroxytetradecanoyl)glucosamine + Acyl-carrier protein (R04550, EC 2.3.1.191). Catalysed by UDP-3-O-[3-hydroxymyristoyl] glucosamine N-acyltransferase: AFERRID_22770.
4. UDP-2,3-bis(3-hydroxytetradecanoyl)glucosamine => Lipid X. UDP-2,3-bis(3-hydroxytetradecanoyl)glucosamine + H2O <=> UMP + Lipid X (R04549, EC 3.6.1.54). Catalysed by UDP-2,3-diacylglucosamine hydrolase: AFERRID_29800.
5. UDP-2,3-bis(3-hydroxytetradecanoyl)glucosamine + Lipid X => Lipid A disaccharide. UDP-2,3-bis(3-hydroxytetradecanoyl)glucosamine + Lipid X <=> UDP + Lipid A disaccharide (R04606, EC 2.4.1.182). Catalysed by lipid-A-disaccharide synthase: AFERRID_22820.
6. Lipid A disaccharide => 2,3,2'3'-Tetrakis(3-hydroxytetradecanoyl)-D-glucosaminyl-1,6-beta-D-glucosamine 1,4'-bisphosphate. ATP + Lipid A disaccharide <=> ADP + 2,3,2'3'-Tetrakis(3-hydroxytetradecanoyl)-D-glucosaminyl-1,6-beta-D-glucosamine 1,4'-bisphosphate (R04657, EC 2.7.1.130). Catalysed by tetraacyldisaccharide 4'-kinase: AFERRID_17230.
7. 2,3,2'3'-Tetrakis(3-hydroxytetradecanoyl)-D-glucosaminyl-1,6-beta-D-glucosamine 1,4'-bisphosphate => 3-Deoxy-D-manno-octulosonyl-lipid IV(A). 2,3,2'3'-Tetrakis(3-hydroxytetradecanoyl)-D-glucosaminyl-1,6-beta-D-glucosamine 1,4'-bisphosphate + CMP-3-deoxy-D-manno-octulosonate <=> 3-Deoxy-D-manno-octulosonyl-lipid IV(A) + CMP (R04658, EC 2.4.99.12). Catalysed by 3-deoxy-D-manno-octulosonic-acid transferase: AFERRID_06380, AFERRID_11720.
8. 3-Deoxy-D-manno-octulosonyl-lipid IV(A) => KDO2-lipid IVA. 3-Deoxy-D-manno-octulosonyl-lipid IV(A) + CMP-3-deoxy-D-manno-octulosonate <=> KDO2-lipid IVA + CMP (R05074, EC 2.4.99.13). Catalysed by 3-deoxy-D-manno-octulosonic-acid transferase: AFERRID_06380, AFERRID_11720.
9. KDO2-lipid IVA => Lauroyl-KDO2-lipid IV(A). Reaction R05146. No gene is listed for this step.
10. Lauroyl-KDO2-lipid IV(A) => KDO2-lipid A. Reaction R05075. No gene is listed for this step.

## Further reactions
Lipid IVB => Deacyl-lipid IVB. Lipid IVB + H2O <=> Deacyl-lipid IVB + (R)-3-Hydroxymyristic acid (R12198, EC 3.1.1.-). Catalysed by lipid A 3-O-deacylase: AFERRID_02360, AFERRID_24980, AFERRID_26750.
2,3,2'3'-Tetrakis(3-hydroxytetradecanoyl)-D-glucosaminyl-1,6-beta-D-glucosamine 1,4'-bisphosphate => Deacyl-lipid IVA. 2,3,2'3'-Tetrakis(3-hydroxytetradecanoyl)-D-glucosaminyl-1,6-beta-D-glucosamine 1,4'-bisphosphate + H2O <=> Deacyl-lipid IVA + (R)-3-Hydroxymyristic acid (R12199, EC 3.1.1.-). Catalysed by lipid A 3-O-deacylase: AFERRID_02360, AFERRID_24980, AFERRID_26750.
3-Deoxy-D-manno-octulosonyl-lipid IV(A) + CMP-3-deoxy-D-manno-octulosonate <=> Di[3-deoxy-D-manno-octulosonyl]-lipid IV(A) + CMP (R06285, EC 2.4.99.13). Catalysed by 3-deoxy-D-manno-octulosonic-acid transferase: AFERRID_06380, AFERRID_11720.

## Other genes on the map
AFERRID_11710: Lipid
AFERRID_11740: Lipopolysaccharide heptosyltransferase 1 [K02841; EC 2.4.99.23]
AFERRID_12840: ADP-heptose--LPS heptosyltransferase 2 [K02843; EC 2.4.99.24]

This pathway is Lipopolysaccharide biosynthesis - Acidithiobacillus ferridurans.
KEGG pathway afj00540
Class: Metabolism > Glycan biosynthesis and metabolism
